Chorismate biosynthesis in Cognatiyoonia koreensis

Class: Metabolic intermediate biosynthesis. Proteins placed by automatic annotation (unreviewed entries).

Sub-pathway: chorismate from D-erythrose 4-phosphate and phosphoenolpyruvate
Step 2 of 7: 3-dehydroquinate synthase (EC 4.2.3.4). Genes: aroB (SAMN04488515_0938, A0A1I0P120)
  7-phospho-2-dehydro-3-deoxy-D-arabino-heptonate = 3-dehydroquinate + phosphate [RHEA:21968]
Step 3 of 7: 3-dehydroquinate dehydratase (EC 4.2.1.10). Genes: aroQ (SAMN04488515_1031, A0A1I0P5T4)
  3-dehydroquinate = 3-dehydroshikimate + H2O [RHEA:21096]
Step 4 of 7: shikimate dehydrogenase (NADP(+)) (EC 1.1.1.25). Genes: aroE (SAMN04488515_3047, A0A1I0RPP6)
  shikimate + NADP(+) = 3-dehydroshikimate + NADPH + H(+) [RHEA:17737]
Step 5 of 7: shikimate kinase (EC 2.7.1.71). Genes: aroK (SAMN04488515_0937, A0A1I0P0C3)
  shikimate + ATP = 3-phosphoshikimate + ADP + H(+) [RHEA:13121]
Step 6 of 7: 3-phosphoshikimate 1-carboxyvinyltransferase (EC 2.5.1.19). Genes: aroA (SAMN04488515_2391, A0A1I0RAY2)
  3-phosphoshikimate + phosphoenolpyruvate = 5-O-(1-carboxyvinyl)-3-phosphoshikimate + phosphate [RHEA:21256]
Step 7 of 7: chorismate synthase (EC 4.2.3.5). Genes: aroC (SAMN04488515_3134, A0A1I0RRL9)
  5-O-(1-carboxyvinyl)-3-phosphoshikimate = chorismate + phosphate [RHEA:21020]
